Organism: Kribbella pittospori. Proteins placed by automatic annotation (unreviewed entries).

Member: diacylglycerol O-acyltransferase (EC 2.3.1.20). Genes: E0H73_23520 (A0A4R0KN88), E0H73_12720 (A0A4R0KQZ2), E0H73_06725 (A0A4R0KWR8)
  an acyl-CoA + a 1,2-diacyl-sn-glycerol = a triacyl-sn-glycerol + CoA [RHEA:10868]

Pathway: triacylglycerol biosynthesis (glycerolipid metabolism) in Kribbella pittospori.
